Organism: Phyllostachys edulis
Source: MapMan bin assignment (PLAZA 5.0)

Genes assigned to this bin (4):
PH02Gene06745, PH02Gene11841, PH02Gene20309, PH02Gene23706

MapMan bin: Chromatin organisation > DNA methylation > RNA-independent DNA methylation > DNA methyltransferase (MET)
Identifier: 12.5.2.2
Parent bin: Chromatin organisation > DNA methylation > RNA-independent DNA methylation
